AMP biosynthesis via de novo pathway in Zhihengliuella halotolerans

Class: Purine metabolism. Proteins placed by automatic annotation (unreviewed entries).

Sub-pathway: AMP from IMP
Step 1 of 2: adenylosuccinate synthase (EC 6.3.4.4). Genes: purA (EV380_3125, A0A4Q8AGT1)
  IMP + L-aspartate + GTP = N(6)-(1,2-dicarboxyethyl)-AMP + GDP + phosphate + 2 H(+) [RHEA:15753]
Step 2 of 2: adenylosuccinate lyase (EC 4.3.2.2). Genes: EV380_2564 (A0A4Q8AFC8)
  (2S)-2-[5-amino-1-(5-phospho-beta-D-ribosyl)imidazole-4-carboxamido]succinate = 5-amino-1-(5-phospho-beta-D-ribosyl)imidazole-4-carboxamide + fumarate [RHEA:23920]
  N(6)-(1,2-dicarboxyethyl)-AMP = fumarate + AMP [RHEA:16853]
